Organism: Sus scrofa

Ligands in cell-cell communication lists:
ADAM9: listed by ConnectomeDB2025; inferred from the human pair; PMID 15361064
COL1A1: listed by ConnectomeDB2025; inferred from the human pair; PMID 16043429
COL1A2: listed by ConnectomeDB2025; inferred from the human pair; PMID 16043429
COL2A1: listed by ConnectomeDB2025; inferred from the human pair; PMID 16043429
COL3A1: listed by ConnectomeDB2025; inferred from the human pair; PMID 16043429
COL4A1: listed by ConnectomeDB2025; inferred from the human pair; PMID 8223488
COL8A1: listed by ConnectomeDB2025; inferred from the human pair; PMID 10666376
LAMA1: listed by ConnectomeDB2025; inferred from the human pair; PMID 9688542
MATN1: listed by ConnectomeDB2025; inferred from the human pair; PMID 10196235
SEMA7A: listed by ConnectomeDB2025; inferred from the human pair; PMID 17377534
THBS1: listed by ConnectomeDB2025; inferred from the human pair; PMID 40083708

Receptor: ITGA1